Organism: Eragrostis curvula
Source: MapMan bin assignment (PLAZA 5.0)

Carotenoid isomerase (1):
EJB05_27554

Carotenoid cleavage dioxygenase (1):
EJB05_38474

Carotenoid cleavage dioxygenase (5):
EJB05_17004, EJB05_17002, EJB05_50803, EJB05_36782, EJB05_28546

Monooxygenase (7):
EJB05_17312, EJB05_55729, EJB05_55730, EJB05_17307, EJB05_24902, EJB05_55744, EJB05_17310

MapMan bin: Phytohormone action > strigolactone > biosynthesis
Identifier: 11.9.1
Parent bin: Phytohormone action > strigolactone
Child terms with annotated genes: Phytohormone action > strigolactone > biosynthesis > carotenoid isomerase (DWARF27) (1); Phytohormone action > strigolactone > biosynthesis > carotenoid cleavage dioxygenase (CCD7) (1); Phytohormone action > strigolactone > biosynthesis > carotenoid cleavage dioxygenase (CCD8) (5); Phytohormone action > strigolactone > biosynthesis > monooxygenase (MAX1) (7)
